Pentose phosphate pathway in Mesorhizobium alhagi CCNWXJ12-2

Class: Carbohydrate degradation. Proteins placed by automatic annotation (unreviewed entries).

Sub-pathway: D-ribose 5-phosphate from D-ribulose 5-phosphate (non-oxidative stage)
Step 1 of 1: ribose-5-phosphate isomerase (EC 5.3.1.6). Genes: rpiA (MAXJ12_21874, H0HW17)
  aldehydo-D-ribose 5-phosphate = D-ribulose 5-phosphate [RHEA:14657]

Sub-pathway: D-glyceraldehyde 3-phosphate and beta-D-fructose 6-phosphate from D-ribose 5-phosphate and D-xylulose 5-phosphate (non-oxidative stage)
Step 2 of 3: transaldolase (EC 2.2.1.2). Genes: tal (MAXJ12_05066, H0HLK2)
  D-sedoheptulose 7-phosphate + D-glyceraldehyde 3-phosphate = D-erythrose 4-phosphate + beta-D-fructose 6-phosphate [RHEA:17053]

Sub-pathway: D-ribulose 5-phosphate from D-glucose 6-phosphate (oxidative stage)
Step 1 of 3: glucose-6-phosphate dehydrogenase (NADP(+)) (EC 1.1.1.49); glucose-6-phosphate dehydrogenase [NAD(P)(+)] (EC 1.1.1.363). Genes: zwf (MAXJ12_25051, H0HXT4)
  D-glucose 6-phosphate + NADP(+) = 6-phospho-D-glucono-1,5-lactone + NADPH + H(+) [RHEA:15841]
Step 2 of 3: 6-phosphogluconolactonase (EC 3.1.1.31). Genes: pgl (MAXJ12_25042, H0HXP6)
  6-phospho-D-glucono-1,5-lactone + H2O = 6-phospho-D-gluconate + H(+) [RHEA:12556]
Step 3 of 3: phosphogluconate dehydrogenase (NADP(+)-dependent, decarboxylating) (EC 1.1.1.44). Genes: MAXJ12_03413 (H0HKM5)
  6-phospho-D-gluconate + NADP(+) = D-ribulose 5-phosphate + CO2 + NADPH [RHEA:10116]
